A KEGG organism pathway
Organism: Thalassomonas actiniarum (Prokaryotes > Bacteria > other Gammaproteobacteria > Thalassomonas)
Derived from the reference map by orthology, which does not show that the pathway is active here.

Genes
- nth (SG35_020355): endonuclease III [K10773; EC 3.2.2.-, 4.2.99.18]
- ung (SG35_004270): uracil-DNA glycosylase [K03648; EC 3.2.2.27]
- mutY (SG35_006425): A/G-specific adenine glycosylase [K03575; EC 3.2.2.31]
- mutM (SG35_027585): bifunctional DNA-formamidopyrimidine glycosylase/DNA-(apurinic or apyrimidinic site) lyase [K10563; EC 3.2.2.23, 4.2.99.18]
- SG35_026855: DNA-3-methyladenine glycosylase 2 family protein [K13529; EC 3.2.2.21]
- SG35_016030: DNA-3-methyladenine glycosylase I [K01246; EC 3.2.2.20]
- SG35_011780: DNA-3-methyladenine glycosylase I [K01246; EC 3.2.2.20]
- xthA (SG35_016585): exodeoxyribonuclease III [K01142; EC 3.1.11.2]
- polA (SG35_000650): DNA polymerase I [K02335; EC 2.7.7.7]
- recJ (SG35_004975): single-stranded-DNA-specific exonuclease RecJ [K07462; EC 3.1.-.-]
- ligA (SG35_011585): NAD-dependent DNA ligase LigA [K01972; EC 6.5.1.2]

Name of this pathway: Base excision repair - Thalassomonas actiniarum
KEGG pathway tact03410
Class: Genetic Information Processing > Replication and repair

Base excision repair (BER) is the predominant DNA damage repair pathway for the processing of small base lesions, derived from oxidation and alkylation damages. BER is normally defined as DNA repair initiated by lesion-specific DNA glycosylases and completed by either of the two sub-pathways: short-patch BER where only one nucleotide is replaced and long-patch BER where 2-13 nucleotides are replaced. Each sub-pathway of BER relies on the formation of protein complexes that assemble at the site of the DNA lesion and facilitate repair in a coordinated fashion. This process of complex formation appears to provide an increase in specificity and efficiency to the BER pathway, thereby facilitating the maintenance of genome integrity by preventing the accumulation of highly toxic repair intermediates.
